Organism: Setaria viridis
Source: MapMan bin assignment (PLAZA 5.0)

Genes assigned to this bin (2):
- LOC117853906 (uncharacterized LOC117853906)
- Sevir.1G040801

MapMan bin: Coenzyme metabolism > chlorophyll metabolism > chlorophyll biosynthesis > Mg-protoporphyrin IX O-methyltransferase (CHLM)
Identifier: 7.13.1.2
Parent bin: Coenzyme metabolism > chlorophyll metabolism > chlorophyll biosynthesis
